Tetrahydrofolate interconversion in Owenia fusiformis

Class: One-carbon metabolism. Proteins placed by automatic annotation (unreviewed entries).

Member: glycine hydroxymethyltransferase (EC 2.1.2.1). Genes: OFUS_LOCUS19991 (A0A8J1XY33)
  (6R)-5,10-methylene-5,6,7,8-tetrahydrofolate + glycine + H2O = (6S)-5,6,7,8-tetrahydrofolate + L-serine [RHEA:15481]
Member: methylenetetrahydrofolate reductase (NADPH) (EC 1.5.1.53); methylenetetrahydrofolate reductase [NAD(P)H] (EC 1.5.1.20). Genes: OFUS_LOCUS785 (A0A8J1U956)
  (6S)-5-methyl-5,6,7,8-tetrahydrofolate + NADP(+) = (6R)-5,10-methylene-5,6,7,8-tetrahydrofolate + NADPH + H(+) [RHEA:19817]
